One subsystem of pAo (panAsp-GEM), a genome-scale metabolic model of Aspergillus oryzae: 10 reactions and 17 genes.

1. Homoserine O-acetyltransferase, EC 2.3.1.30
   acetyl-CoA + L-serine => O-acetyl-L-serine + coenzyme A  (cytoplasm)
   Genes: cluster_2645 or cluster_442

2. Cysteine synthase, EC 2.5.1.47
   O-acetyl-L-serine + H2S => acetate + L-cysteine  (cytoplasm)
   Genes: cluster_2352

3. Cysteine dioxygenase, EC 1.13.11.20
   L-cysteine + oxygen => 3-sulfino-L-alanine  (cytoplasm)
   Genes: cluster_14196 or cluster_15813 or cluster_9634

4. Sulfhydryl oxidase, EC 1.8.3.2
   2 L-cysteine + oxygen + 2 hydrogen => L-cystine + 2 H2O  (cytoplasm)
   Genes: cluster_5147

5. Cysteinyl-tRNA synthetase, EC 3.1.1.16
   ATP + L-cysteine + transfer RNA => AMP + L-cysteinyl-tRNA(Cys) + diphosphate  (cytoplasm)
   Genes: cluster_1801

6. Cysteine synthase, EC 2.5.1.47
   O-acetyl-L-serine + H2S => acetate + L-cysteine  (mitochondrion)
   Genes: cluster_11491 or cluster_9692

7. 3(2,5)-bisphosphate nucleotidase, EC 3.1.3.7
   adenosine 3',5'-bisphosphate + H2O => AMP + phosphate  (cytoplasm)
   Genes: cluster_408 or cluster_6990 or cluster_7053

8. sulfate adenylyltransferase (ADP), EC 2.7.7.5
   ADP + sulfate <=> 5'-adenylyl sulfate + phosphate  (cytoplasm)
   Genes: cluster_9999

9. ATP sulphurylase, EC 2.7.7.4
   ATP + sulfate => 5'-adenylyl sulfate + diphosphate  (cytoplasm)
   Genes: cluster_6526

10. L-serine dehydratase, EC 4.3.1.17
   L-serine => NH3 + pyruvate  (cytoplasm)
   Genes: cluster_2608 or cluster_9238

Subsystem: Cysteine metabolism